Steroid degradation - Variovorax sp. PMC12
KEGG pathway vam00984
Organism: Variovorax sp. PMC12 (Prokaryotes > Bacteria > Betaproteobacteria > Variovorax)
Derived from the reference map by orthology, which does not show that the pathway is active here.
Class: Metabolism > Xenobiotics biodegradation and metabolism

Reactions:
  (2E)-3-[(3aS,4S,5R,7aS)-5-Hydroxy-7a-methyl-1-oxooctahydro-1H-inden-4-yl]prop-2-enoyl-CoA => 3-[(3aS,4S,5R,7aS)-5-Hydroxy-7a-methyl-1-oxooctahydro-1H-inden-4-yl]-3-hydroxypropanoyl-CoA. (2E)-3-[(3aS,4S,5R,7aS)-5-Hydroxy-7a-methyl-1-oxooctahydro-1H-inden-4-yl]prop-2-enoyl-CoA + H2O <=> 3-[(3aS,4S,5R,7aS)-5-Hydroxy-7a-methyl-1-oxooctahydro-1H-inden-4-yl]-3-hydroxypropanoyl-CoA (R13477, EC 4.2.1.-). Catalysed by enoyl-CoA hydratase: C4F17_23725.
  3-[(3aS,4S,5R,7aS)-5-Hydroxy-7a-methyl-1-oxooctahydro-1H-inden-4-yl]-3-oxopropanoyl-CoA => Acetyl-CoA + (3aS,4S,5R,7aS)-5-Hydroxy-7a-methyl-1-oxooctahydro-1H-indene-4-carboxyl-CoA. 3-[(3aS,4S,5R,7aS)-5-Hydroxy-7a-methyl-1-oxooctahydro-1H-inden-4-yl]-3-oxopropanoyl-CoA + CoA <=> (3aS,4S,5R,7aS)-5-Hydroxy-7a-methyl-1-oxooctahydro-1H-indene-4-carboxyl-CoA + Acetyl-CoA (R13479, EC 2.3.1.16). Catalysed by acetyl-CoA acyltransferase: C4F17_00775, C4F17_04585, C4F17_14975, C4F17_15210, C4F17_16475, C4F17_22880.
  9-Carboxy-6-methyl-3,7-dioxononanoyl-CoA => Acetyl-CoA + 7-Carboxy-4-methyl-5-oxoheptanoyl-CoA. 9-Carboxy-6-methyl-3,7-dioxononanoyl-CoA + CoA <=> 7-Carboxy-4-methyl-5-oxoheptanoyl-CoA + Acetyl-CoA (R13483, EC 2.3.1.16). Catalysed by acetyl-CoA acyltransferase: C4F17_00775, C4F17_04585, C4F17_14975, C4F17_15210, C4F17_16475, C4F17_22880.
  (25R)-3-Oxocholest-4-en-26-oyl-CoA <=> (25S)-3-Oxocholest-4-en-26-oyl-CoA (R13462, EC 5.1.99.4). Catalysed by alpha-methylacyl-CoA racemase: C4F17_22840, C4F17_30630, C4F17_30825.
  3,24-Dioxocholest-4-en-26-oyl-CoA => Propanoyl-CoA + 3-Oxochol-4-en-24-oyl-CoA. 3,24-Dioxocholest-4-en-26-oyl-CoA + CoA <=> 3-Oxochol-4-en-24-oyl-CoA + Propanoyl-CoA (R13467, EC 2.3.1.16). Catalysed by acetyl-CoA acyltransferase: C4F17_00775, C4F17_04585, C4F17_14975, C4F17_15210, C4F17_16475, C4F17_22880.
  3,22-Dioxochol-4-en-24-oyl-CoA => Acetyl-CoA + 3-Oxopregnene-20-carboxyl-CoA. 3,22-Dioxochol-4-en-24-oyl-CoA + CoA <=> 3-Oxopregnene-20-carboxyl-CoA + Acetyl-CoA (R13471, EC 2.3.1.16). Catalysed by acetyl-CoA acyltransferase: C4F17_00775, C4F17_04585, C4F17_14975, C4F17_15210, C4F17_16475, C4F17_22880.
